Path2Models BMID000000141058: Tropane, piperidine and pyridine alkaloid biosynthesis
Organism: Burkholderia glumae (strain BGR1)
5 reactions and 12 genes.
The model assigns no subsystems; reactions are grouped by the KEGG pathway of their KEGG reaction, so a group may be only a fragment of its pathway. Arrows are two-way because the pipeline did not curate directions.

- 2-oxoglutarate + L-phenylalanine <-> keto-phenylpyruvate + L-glutamate in the intracellular. L-Phenylalanine:2-oxoglutarate aminotransferase (EC 2.6.1.1, 2.6.1.24, 2.6.1.42, 2.6.1.5, 2.6.1.57, 2.6.1.58, 2.6.1.60, 2.6.1.7, 2.6.1.9), encoded by bglu_1g25550 or bglu_2g12520 or bglu_1g03320 or bglu_1g31350 or MetaCyc_GJI5_4754_MONOMER or MetaCyc_GJI5_2598_MONOMER or MetaCyc_GJI5_3060_MONOMER or MetaCyc_GJI5_1065_MONOMER or MetaCyc_GJI5_1882_MONOMER or MetaCyc_GJI5_2047_MONOMER.
- pyruvate + L-phenylalanine <-> keto-phenylpyruvate + L-alanine zwitterion in the intracellular. L-phenylalanine:pyruvate aminotransferase (EC 2.6.1.58), encoded by bglu_1g03320 or bglu_1g25550 or bglu_1g31350 or bglu_2g12520.
- H(+) + L-lysinium(1+) <-> CO(2) + cadaverine in the intracellular. L-lysine carboxy-lyase (cadaverine-forming) (EC 4.1.1.18), encoded by MetaCyc_GJI5_888_MONOMER.
- H2O + L-lysinium(1+) + NAD(+) <-> H(+) + NADH(2-) + NH4(+) + allysine zwitterion in the intracellular. L-Lysine:NAD+ 6-oxidoreductase (deaminating) (EC 1.4.1.18), encoded by MetaCyc_GJI5_1673_MONOMER.
- H(+) + H2O + L-1-piperideine-6-carboxylate <-> allysine zwitterion in the intracellular. (S)-2-Amino-6-oxohexanoate hydro-lyase (spontaneous) (EC 1.4.1.18), no gene assigned.